Organism: Phyllostachys edulis
Source: MapMan bin assignment (PLAZA 5.0)

Double-strand break kinase (1):
PH02Gene19644

Regulator (3):
PH02Gene05304, PH02Gene18568, PH02Gene28157

Checkpoint activation (11):
PH02Gene19145, PH02Gene14627, PH02Gene09772, PH02Gene29465, PH02Gene47421, PH02Gene47304, PH02Gene36223, PH02Gene20737, PH02Gene18823, PH02Gene13025, PH02Gene14480

MapMan bin: DNA damage response > DNA damage sensing and signalling
Identifier: 14.1
Parent bin: DNA damage response
Child terms with annotated genes: DNA damage response > DNA damage sensing and signalling > DNA double-strand break response kinase (ATM) (1); DNA damage response > DNA damage sensing and signalling > DNA damage response regulator (SOG1) (3); DNA damage response > DNA damage sensing and signalling > DNA damage checkpoint activation (11)
